Protoporphyrin-IX biosynthesis in Acetivibrio saccincola

Class: Porphyrin-containing compound metabolism. Proteins placed by automatic annotation (unreviewed entries).

Sub-pathway: 5-aminolevulinate from L-glutamyl-tRNA(Glu)
Step 1 of 2: glutamyl-tRNA reductase (EC 1.2.1.70). Genes: hemA (HVS_02690, A0A2K9EF25)
  (S)-4-amino-5-oxopentanoate + tRNA(Glu) + NADP(+) = L-glutamyl-tRNA(Glu) + NADPH + H(+) [RHEA:12344]
Step 2 of 2: glutamate-1-semialdehyde 2,1-aminomutase (EC 5.4.3.8). Genes: hemL (HVS_02715, A0A2K9E2A4)
  (S)-4-amino-5-oxopentanoate = 5-aminolevulinate [RHEA:14265]

Sub-pathway: coproporphyrinogen-III from 5-aminolevulinate
Step 1 of 4: porphobilinogen synthase (EC 4.2.1.24). Genes: hemB (HVS_02710, A0A2K9DY90)
  2 5-aminolevulinate = porphobilinogen + 2 H2O + H(+) [RHEA:24064]
